IMP biosynthesis via de novo pathway in Rhodocyclus tenuis

Class: Purine metabolism. Proteins placed by automatic annotation (unreviewed entries).

Sub-pathway: IMP from 5-formamido-1-(5-phospho-D-ribosyl)imidazole-4-carboxamide
Step 1 of 1: IMP cyclohydrolase (EC 3.5.4.10); phosphoribosylaminoimidazolecarboxamide formyltransferase (EC 2.1.2.3). Genes: purH (GGD90_000119, A0A840G426)
  IMP + H2O = 5-formamido-1-(5-phospho-D-ribosyl)imidazole-4-carboxamide [RHEA:18445]
  (6R)-10-formyltetrahydrofolate + 5-amino-1-(5-phospho-beta-D-ribosyl)imidazole-4-carboxamide = 5-formamido-1-(5-phospho-D-ribosyl)imidazole-4-carboxamide + (6S)-5,6,7,8-tetrahydrofolate [RHEA:22192]

Sub-pathway: N(1)-(5-phospho-D-ribosyl)glycinamide from 5-phospho-alpha-D-ribose 1-diphosphate
Step 1 of 2: amidophosphoribosyltransferase (EC 2.4.2.14). Genes: purF (GGD90_002516, A0A840G8B7)
  5-phospho-beta-D-ribosylamine + L-glutamate + diphosphate = 5-phospho-alpha-D-ribose 1-diphosphate + L-glutamine + H2O [RHEA:14905]
Step 2 of 2: phosphoribosylamine--glycine ligase (EC 6.3.4.13). Genes: purD (GGD90_000120, A0A840G395)
  5-phospho-beta-D-ribosylamine + glycine + ATP = N(1)-(5-phospho-beta-D-ribosyl)glycinamide + ADP + phosphate + H(+) [RHEA:17453]

Sub-pathway: N(2)-formyl-N(1)-(5-phospho-D-ribosyl)glycinamide from N(1)-(5-phospho-D-ribosyl)glycinamide (10-formyl THF route)
Step 1 of 1: phosphoribosylglycinamide formyltransferase 1 (EC 2.1.2.2). Genes: purN (GGD90_001193, A0A840G793)
  N(1)-(5-phospho-beta-D-ribosyl)glycinamide + (6R)-10-formyltetrahydrofolate = N(2)-formyl-N(1)-(5-phospho-beta-D-ribosyl)glycinamide + (6S)-5,6,7,8-tetrahydrofolate + H(+) [RHEA:15053]

Sub-pathway: N(2)-formyl-N(1)-(5-phospho-D-ribosyl)glycinamide from N(1)-(5-phospho-D-ribosyl)glycinamide (formate route)
Step 1 of 1: phosphoribosylglycinamide formyltransferase 2 (EC 6.3.1.21). Genes: purT (GGD90_000830, A0A840G227)
  N(1)-(5-phospho-beta-D-ribosyl)glycinamide + formate + ATP = N(2)-formyl-N(1)-(5-phospho-beta-D-ribosyl)glycinamide + ADP + phosphate + H(+) [RHEA:24829]

Sub-pathway: 5-amino-1-(5-phospho-D-ribosyl)imidazole from N(2)-formyl-N(1)-(5-phospho-D-ribosyl)glycinamide
Step 1 of 2: phosphoribosylformylglycinamidine synthase (EC 6.3.5.3). Genes: purL (GGD90_002873, A0A840GAI0)
  N(2)-formyl-N(1)-(5-phospho-beta-D-ribosyl)glycinamide + L-glutamine + ATP + H2O = 2-formamido-N(1)-(5-O-phospho-beta-D-ribosyl)acetamidine + L-glutamate + ADP + phosphate + H(+) [RHEA:17129]
Step 2 of 2: phosphoribosylformylglycinamidine cyclo-ligase (EC 6.3.3.1). Genes: purM (GGD90_001199, A0A840G4H6)
  2-formamido-N(1)-(5-O-phospho-beta-D-ribosyl)acetamidine + ATP = 5-amino-1-(5-phospho-beta-D-ribosyl)imidazole + ADP + phosphate + H(+) [RHEA:23032]

Sub-pathway: 5-amino-1-(5-phospho-D-ribosyl)imidazole-4-carboxylate from 5-amino-1-(5-phospho-D-ribosyl)imidazole (N5-CAIR route)
Step 1 of 2: 5-(carboxyamino)imidazole ribonucleotide synthase (EC 6.3.4.18). Genes: purK (GGD90_003483, A0A840GE07)
  5-amino-1-(5-phospho-beta-D-ribosyl)imidazole + hydrogencarbonate + ATP = 5-carboxyamino-1-(5-phospho-D-ribosyl)imidazole + ADP + phosphate + 2 H(+) [RHEA:19317]
Step 2 of 2: 5-(carboxyamino)imidazole ribonucleotide mutase (EC 5.4.99.18). Genes: purE (GGD90_000059, A0A840G3W6), purE (GGD90_003482, A0A840GLP8)
  5-carboxyamino-1-(5-phospho-D-ribosyl)imidazole + H(+) = 5-amino-1-(5-phospho-D-ribosyl)imidazole-4-carboxylate [RHEA:13193]

Sub-pathway: 5-amino-1-(5-phospho-D-ribosyl)imidazole-4-carboxamide from 5-amino-1-(5-phospho-D-ribosyl)imidazole-4-carboxylate
Step 1 of 2: phosphoribosylaminoimidazolesuccinocarboxamide synthase (EC 6.3.2.6). Genes: purC (GGD90_000087, A0A840G4R7)
  5-amino-1-(5-phospho-D-ribosyl)imidazole-4-carboxylate + L-aspartate + ATP = (2S)-2-[5-amino-1-(5-phospho-beta-D-ribosyl)imidazole-4-carboxamido]succinate + ADP + phosphate + 2 H(+) [RHEA:22628]
Step 2 of 2: adenylosuccinate lyase (EC 4.3.2.2). Genes: GGD90_002167 (A0A840GH07)
  N(6)-(1,2-dicarboxyethyl)-AMP = fumarate + AMP [RHEA:16853]
  (2S)-2-[5-amino-1-(5-phospho-beta-D-ribosyl)imidazole-4-carboxamido]succinate = 5-amino-1-(5-phospho-beta-D-ribosyl)imidazole-4-carboxamide + fumarate [RHEA:23920]

Sub-pathway: formate from 10-formyl-5,6,7,8-tetrahydrofolate
Step 1 of 1: formyltetrahydrofolate deformylase (EC 3.5.1.10). Genes: purU (GGD90_000346, A0A840FV72)
  (6R)-10-formyltetrahydrofolate + H2O = (6S)-5,6,7,8-tetrahydrofolate + formate + H(+) [RHEA:19833]
